Type I polyketide structures - Frankia casuarinae
KEGG pathway fra01052
Organism: Frankia casuarinae (Prokaryotes > Bacteria > Actinomycetota > Frankia)
The steps and any description are KEGG's general ones. This genome's genes are matched to them by orthology.
Class: Metabolism > Metabolism of terpenoids and polyketides

[Genes]
Francci3_2065: tryptophan halogenase [K16033]
Francci3_4203: monooxygenase, FAD-binding [K16022]
